Organism: Oropetium thomaeum
Source: PlantRegMap
Method: promoter scan with the factor's binding motif, no further support

Genes with the motif in their promoter (284):
Oropetium_20150105_04185, Oropetium_20150105_22168, Oropetium_20150105_06507, Oropetium_20150105_20865, Oropetium_20150105_01728, Oropetium_20150105_10161, Oropetium_20150105_22129, Oropetium_20150105_25683, Oropetium_20150105_25000, Oropetium_20150105_15526, Oropetium_20150105_13757, Oropetium_20150105_14733, Oropetium_20150105_00336, Oropetium_20150105_03263, Oropetium_20150105_18880, Oropetium_20150105_21515, Oropetium_20150105_27221, Oropetium_20150105_12601, Oropetium_20150105_18021, Oropetium_20150105_05647, Oropetium_20150105_10288, Oropetium_20150105_23858, Oropetium_20150105_25471, Oropetium_20150105_19732, Oropetium_20150105_21058,
Oropetium_20150105_24984, Oropetium_20150105_18998, Oropetium_20150105_14620, Oropetium_20150105_07698, Oropetium_20150105_21512, Oropetium_20150105_09457, Oropetium_20150105_00865, Oropetium_20150105_12123, Oropetium_20150105_17620, Oropetium_20150105_02027, Oropetium_20150105_17956, Oropetium_20150105_22850, Oropetium_20150105_02850, Oropetium_20150105_11444, Oropetium_20150105_16386, Oropetium_20150105_22542, Oropetium_20150105_27411, Oropetium_20150105_27096, Oropetium_20150105_15312, Oropetium_20150105_01139, Oropetium_20150105_16802, Oropetium_20150105_12335, Oropetium_20150105_18302, Oropetium_20150105_20912, Oropetium_20150105_26026,
Oropetium_20150105_05926, Oropetium_20150105_11060, Oropetium_20150105_15407, Oropetium_20150105_05652, Oropetium_20150105_05069, Oropetium_20150105_09077, Oropetium_20150105_15672, Oropetium_20150105_02423, Oropetium_20150105_28242, Oropetium_20150105_09782, Oropetium_20150105_10317, Oropetium_20150105_17298, Oropetium_20150105_08405, Oropetium_20150105_24051, Oropetium_20150105_00142, Oropetium_20150105_19379, Oropetium_20150105_13411, Oropetium_20150105_04605, Oropetium_20150105_25850, Oropetium_20150105_24132, Oropetium_20150105_07293, Oropetium_20150105_27920, Oropetium_20150105_24379, Oropetium_20150105_13330, Oropetium_20150105_21316,
Oropetium_20150105_18301, Oropetium_20150105_10117, Oropetium_20150105_07175, Oropetium_20150105_24394, Oropetium_20150105_07218, Oropetium_20150105_24309, Oropetium_20150105_17292, Oropetium_20150105_28358, Oropetium_20150105_24307, Oropetium_20150105_27756, Oropetium_20150105_27998, Oropetium_20150105_10733, Oropetium_20150105_05445, Oropetium_20150105_26346, Oropetium_20150105_24533, Oropetium_20150105_08777, Oropetium_20150105_06296, Oropetium_20150105_20277, Oropetium_20150105_08153, Oropetium_20150105_26506, Oropetium_20150105_09083, Oropetium_20150105_05418, Oropetium_20150105_09499, Oropetium_20150105_26996, Oropetium_20150105_14626,
Oropetium_20150105_26376, Oropetium_20150105_13190, Oropetium_20150105_18539, Oropetium_20150105_04233, Oropetium_20150105_14922, Oropetium_20150105_21811, Oropetium_20150105_24518, Oropetium_20150105_24487, Oropetium_20150105_14788, Oropetium_20150105_28169, Oropetium_20150105_16732, Oropetium_20150105_15491, Oropetium_20150105_07201, Oropetium_20150105_20274, Oropetium_20150105_10581, Oropetium_20150105_01547, Oropetium_20150105_22861, Oropetium_20150105_09458, Oropetium_20150105_20394, Oropetium_20150105_21650, Oropetium_20150105_00072, Oropetium_20150105_08605, Oropetium_20150105_06729, Oropetium_20150105_22718, Oropetium_20150105_03259,
Oropetium_20150105_25849, Oropetium_20150105_19557, Oropetium_20150105_11570, Oropetium_20150105_21242, Oropetium_20150105_27610, Oropetium_20150105_27272, Oropetium_20150105_09311, Oropetium_20150105_10415, Oropetium_20150105_21485, Oropetium_20150105_22128, Oropetium_20150105_11354, Oropetium_20150105_15691, Oropetium_20150105_01147, Oropetium_20150105_18680, Oropetium_20150105_03245, Oropetium_20150105_19177, Oropetium_20150105_03052, Oropetium_20150105_26909, Oropetium_20150105_14456, Oropetium_20150105_15346, Oropetium_20150105_14698, Oropetium_20150105_02600, Oropetium_20150105_16212, Oropetium_20150105_03436, Oropetium_20150105_25124,
Oropetium_20150105_21460, Oropetium_20150105_13466, Oropetium_20150105_06886, Oropetium_20150105_16193, Oropetium_20150105_22615, Oropetium_20150105_06829, Oropetium_20150105_27429, Oropetium_20150105_00692, Oropetium_20150105_02932, Oropetium_20150105_14059, Oropetium_20150105_23943, Oropetium_20150105_19992, Oropetium_20150105_28385, Oropetium_20150105_28401, Oropetium_20150105_02827, Oropetium_20150105_19982, Oropetium_20150105_22907, Oropetium_20150105_21973, Oropetium_20150105_27680, Oropetium_20150105_11667, Oropetium_20150105_06378, Oropetium_20150105_22108, Oropetium_20150105_14433, Oropetium_20150105_24128, Oropetium_20150105_25972,
Oropetium_20150105_17533, Oropetium_20150105_19707, Oropetium_20150105_26572, Oropetium_20150105_07847, Oropetium_20150105_24431, Oropetium_20150105_16660, Oropetium_20150105_14212, Oropetium_20150105_03719, Oropetium_20150105_28047, Oropetium_20150105_22770, Oropetium_20150105_22266, Oropetium_20150105_06386, Oropetium_20150105_19945, Oropetium_20150105_24786, Oropetium_20150105_19271, Oropetium_20150105_13141, Oropetium_20150105_04323, Oropetium_20150105_09941, Oropetium_20150105_00652, Oropetium_20150105_21760, Oropetium_20150105_19721, Oropetium_20150105_18576, Oropetium_20150105_24664, Oropetium_20150105_13865, Oropetium_20150105_12022,
Oropetium_20150105_00467, Oropetium_20150105_06193, Oropetium_20150105_02866, Oropetium_20150105_26743, Oropetium_20150105_08317, Oropetium_20150105_25814, Oropetium_20150105_06910, Oropetium_20150105_13535, Oropetium_20150105_06392, Oropetium_20150105_17636, Oropetium_20150105_08839, Oropetium_20150105_18154, Oropetium_20150105_10269, Oropetium_20150105_27510, Oropetium_20150105_14610, Oropetium_20150105_21879, Oropetium_20150105_24179, Oropetium_20150105_23452, Oropetium_20150105_21694, Oropetium_20150105_16810, Oropetium_20150105_04629, Oropetium_20150105_22054, Oropetium_20150105_19619, Oropetium_20150105_15465, Oropetium_20150105_04223,
Oropetium_20150105_20740, Oropetium_20150105_00712, Oropetium_20150105_02273, Oropetium_20150105_17057, Oropetium_20150105_15696, Oropetium_20150105_18005, Oropetium_20150105_19995, Oropetium_20150105_00994, Oropetium_20150105_28402, Oropetium_20150105_12108, Oropetium_20150105_11395, Oropetium_20150105_01146, Oropetium_20150105_05304, Oropetium_20150105_21020, Oropetium_20150105_06846, Oropetium_20150105_17428, Oropetium_20150105_09954, Oropetium_20150105_25757, Oropetium_20150105_19683, Oropetium_20150105_14944, Oropetium_20150105_04308, Oropetium_20150105_12929, Oropetium_20150105_12153, Oropetium_20150105_19755, Oropetium_20150105_25416,
Oropetium_20150105_04042, Oropetium_20150105_07200, Oropetium_20150105_04620, Oropetium_20150105_16980, Oropetium_20150105_21621, Oropetium_20150105_22317, Oropetium_20150105_24078, Oropetium_20150105_04795, Oropetium_20150105_06374, Oropetium_20150105_24568, Oropetium_20150105_12770, Oropetium_20150105_22006, Oropetium_20150105_19974, Oropetium_20150105_20107, Oropetium_20150105_09674, Oropetium_20150105_03723, Oropetium_20150105_27977, Oropetium_20150105_23844, Oropetium_20150105_12334, Oropetium_20150105_23021, Oropetium_20150105_10672, Oropetium_20150105_05934, Oropetium_20150105_01150, Oropetium_20150105_14254, Oropetium_20150105_23455,
Oropetium_20150105_07261, Oropetium_20150105_22329, Oropetium_20150105_15447, Oropetium_20150105_06031, Oropetium_20150105_11966, Oropetium_20150105_13938, Oropetium_20150105_19758, Oropetium_20150105_02506, Oropetium_20150105_06972

Regulon: Oropetium_20150105_13384 targets
